Propanoate metabolism in Escherichia coli ERR2221250
Subsystem of AGORA2 Escherichia coli ERR2221250, a genome-scale metabolic model of Escherichia coli ERR2221250, version 2.01. It holds 11 reactions and 15 genes.

reaction | equation | compartment | EC | gene rule | PMID
AACOAT: Acetoacetyl Coenzyme A:Acetate Coa-Transferase | Acetoacetate + ATP + CoA -> Acetoacetyl-CoA + AMP + Diphosphate | cytosol | 6.2.1.16 | unknown gene and ERR2221250.contigs.RAST.CDS.1674 | -
MMM2r: Methylmalonyl-CoA mutase | Succinyl-CoA <-> (R)-methylmalonyl-CoA(5-) | cytosol | 5.4.99.2 | ERR2221250.contigs.RAST.CDS.5008 or ERR2221250.contigs.RAST.CDS.5007 | -
OBTFL: 2-Oxobutanoate formate lyase | 2-Oxobutanoate + CoA -> Formate + Propanoyl-CoA | cytosol | 2.3.1.54 | (ERR2221250.contigs.RAST.CDS.3801 or ERR2221250.contigs.RAST.CDS.4630 or ERR2221250.contigs.RAST.CDS.1259 or ERR2221250.contigs.RAST.CDS.3723) or ERR2221250.contigs.RAST.CDS.4630 | -
MCITS: 2-Methylcitrate Synthase | H2O + Oxaloacetate + Propanoyl-CoA -> 2-methylcitrate(3-) + CoA + H+ | cytosol | 2.3.3.5 | ERR2221250.contigs.RAST.CDS.3369 | -
MCITD: 2-methylcitrate dehydratase | 2-methylcitrate(3-) -> (Z)-but-2-ene-1,2,3-tricarboxylate + H2O | cytosol | 4.2.1.79 | ERR2221250.contigs.RAST.CDS.3368 | -
MICITD: 2-methylisocitrate dehydratase | (Z)-but-2-ene-1,2,3-tricarboxylate + H2O -> (2S,3R)-3-hydroxybutane-1,2,3-tricarboxylate | cytosol | 4.2.1.99 | - | -
MCITL2: methylisocitrate lyase | (2S,3R)-3-hydroxybutane-1,2,3-tricarboxylate <-> Pyruvate + Succinate | cytosol | 4.1.3.30 | ERR2221250.contigs.RAST.CDS.3370 | -
PTA2: Phosphate acetyltransferase | phosphate + Propanoyl-CoA -> CoA + Propanoyl phosphate | cytosol | 2.3.1.8 | ERR2221250.contigs.RAST.CDS.4070 | -
PPAKr: Propionate kinase | ADP + Propanoyl phosphate <-> ATP + Propionate | cytosol | 2.7.2.1 | (ERR2221250.contigs.RAST.CDS.4071 or ERR2221250.contigs.RAST.CDS.4631) or ERR2221250.contigs.RAST.CDS.4631 | -
ACCOAL: Acetate Coenzyme A Ligase (ADP-Forming) | ATP + CoA + Propionate -> ADP + phosphate + Propanoyl-CoA | cytosol | 6.2.1.13 | ERR2221250.contigs.RAST.CDS.3083 and ERR2221250.contigs.RAST.CDS.3367 | -
ACS2: Acetyl Coenzyme A Synthase (Propionate) | ATP + CoA + Propionate -> AMP + Propanoyl-CoA + Diphosphate | cytosol | 6.2.1.17 | ERR2221250.contigs.RAST.CDS.3367 | -